L-leucine biosynthesis in Paragemmobacter aquarius
Subsystem of Gemmobacter-aquarius (paromita98/RECONSTRUCTION-OF-GENOME-SCALE-METABOLIC-MODEL), a genome-scale metabolic model of Paragemmobacter aquarius. It holds 10 reactions and 5 genes.

1. (2R,3S)-3-methylmalate:NAD+ oxidoreductase (rxn00735_c0), EC 1.1.1.85
   NAD + D-erythro-3-Methylmalate → CO2 + NADH + 2-Oxobutyrate  (cytosol)
   Genes: NZ_CP028918_1_295787_296884

2. L-Leucine:2-oxoglutarate aminotransferase (rxn00806_c0), EC 2.6.1.42
   2-Oxoglutarate + L-Leucine ⇌ L-Glutamate + 4MOP  (cytosol)
   Genes: NZ_CP028918_1_3520090_3519260

3. L-Valine:2-oxoglutarate aminotransferase (rxn00903_c0), EC 2.6.1.42
   2-Oxoglutarate + L-Valine ⇌ L-Glutamate + 3-Methyl-2-oxobutanoate  (cytosol)
   Genes: NZ_CP028918_1_3520090_3519260

4. L-Isoleucine:2-oxoglutarate aminotransferase (rxn01575_c0), EC 2.6.1.42
   2-Oxoglutarate + L-Isoleucine ⇌ L-Glutamate + 3MOP  (cytosol)
   Genes: NZ_CP028918_1_3520090_3519260

5. acetyl-CoA:3-methyl-2-oxobutanoate C-acetyltransferase (thioester-hydrolysing, carboxymethyl-forming) (rxn00902_c0), EC 2.3.3.13, 4.1.3.12
   H2O + Acetyl-CoA + 3-Methyl-2-oxobutanoate → H+ + CoA + 2-Isopropylmalate  (cytosol)
   Genes: NZ_CP028918_1_2840704_2842221

6. 2-Isopropylmalate hydro-lyase (rxn02789_c0), EC 4.2.1.33
   2-Isopropylmalate ⇌ H2O + 2-Isopropylmaleate  (cytosol)
   Genes: NZ_CP028918_1_289033_290442 and NZ_CP028918_1_290449_291051

7. 3-Isopropylmalate hydro-lyase (rxn02811_c0), EC 4.2.1.33
   3-Isopropylmalate ⇌ H2O + 2-Isopropylmaleate  (cytosol)
   Genes: NZ_CP028918_1_289033_290442 and NZ_CP028918_1_290449_291051

8. 3-isopropylmalate dehydratase (rxn12193_c0), EC 4.2.1.33
   2-Isopropylmalate ⇌ 3-Isopropylmalate  (cytosol)
   Genes: NZ_CP028918_1_289033_290442 and NZ_CP028918_1_290449_291051

9. 3-Isopropylmalate:NAD+ oxidoreductase (rxn03062_c0), EC 1.1.1.85
   NAD + 3-Isopropylmalate ⇌ H+ + NADH + 2-isopropyl-3-oxosuccinate  (cytosol)
   Genes: NZ_CP028918_1_295787_296884

10. 3-isopropylmalate dehydrogenase (rxn11245_c0), EC 1.1.1.85
   NAD + 3-Isopropylmalate → CO2 + NADH + 4MOP  (cytosol)
   Genes: NZ_CP028918_1_295787_296884